AGORA2 Enterococcus faecalis ERR2221223, a genome-scale metabolic model of Enterococcus faecalis ERR2221223: subsystems with one or two reactions

Benzoate degradation
1. 4-oxalocrotonate tautomerase, EC 5.3.2.6
   2-Hydroxymuconate ⇌ 4-Oxalocrotonate  (cytosol)
   Genes: ERR2221223.contigs.RAST.CDS.706

Aminobenzoate degradation
1. 4-Nitrophenyl phosphate phosphohydrolase, EC 3.1.3.1, 3.1.3.2, 3.1.3.41
   4-nitrophenyl phosphate(2-) + H2O → H+ + phosphate + 4-Hydroxynitrobenzene, p-Nitrophenol  (cytosol)
   Genes: ERR2221223.contigs.RAST.CDS.1808

Methane metabolism
1. 6-phospho-3-hexuloisomerase, EC 5.3.1.27
   D-arabino-6-Phospho-hex-3-ulose ⇌ D-Fructose 6-phosphate  (cytosol)
   Genes: ERR2221223.contigs.RAST.CDS.2013 or ERR2221223.contigs.RAST.CDS.2000 or ERR2221223.contigs.RAST.CDS.2006

Ascorbate and aldarate metabolism
1. L-ascorbate 6-phosphate lactonase, EC 3.1.1.-
   L-ascorbate-6-phosphate + H2O → 3-keto-L-gulonate-6-phosphate + H+  (cytosol)
   Genes: ERR2221223.contigs.RAST.CDS.2842

Beta-alanine metabolism
1. Aspartate 1-Decarboxylase, EC 4.1.1.11, 4.1.1.15
   L-aspartate + H+ → beta-alanine + CO2  (cytosol)
   Genes: ERR2221223.contigs.RAST.CDS.319

Biotin metabolism
1. biotin-carboxyl-carrier-protein:carbon-dioxide ligase (ADP-forming)
   Holocarboxylase (biotin covalent bound to Lys residue of apoC) + ATP + Bicarbonate → ADP + Carboxybiotin-carboxyl-carrier protein + H+ + phosphate  (cytosol)
   Genes: ERR2221223.contigs.RAST.CDS.689 and unknown gene and ERR2221223.contigs.RAST.CDS.687 and ERR2221223.contigs.RAST.CDS.1541

Nucleotide sugar metabolism
1. Glucose-1-Phosphate Thymidylyltransferase, EC 2.7.7.24
   dTTP + D-Glucose 1-phosphate + H+ → dTDP-glucose(2-) + Diphosphate  (cytosol)
   Genes: ERR2221223.contigs.RAST.CDS.2312
2. DTDPglucose 4, 6-Dehydratase, EC 4.2.1.46
   dTDP-glucose(2-) → dTDP-4-dehydro-6-deoxy-alpha-D-glucose(2-) + H2O  (cytosol)
   Genes: ERR2221223.contigs.RAST.CDS.1101 or ERR2221223.contigs.RAST.CDS.2314

tRNA Charging
1. glutamyl-tRNA reductase, EC 1.2.1.70
   L-Glutamyl-tRNA(Glu) + H+ + NADPH → L-Glutamate 1-semialdehyde + NADP+ + tRNA (Glu)  (cytosol)
2. Glutamyl-tRNA synthetase, EC 6.1.1.17
   ATP + L-glutamate + tRNA (Glu) → AMP + L-Glutamyl-tRNA(Glu) + Diphosphate  (cytosol)
   Genes: ERR2221223.contigs.RAST.CDS.812

Tetrahydrobiopterin metabolism
1. GTP Cyclohydrolase I, EC 3.5.4.16
   GTP + H2O → 7,8-dihydroneopterin 3-triphosphate(4-) + Formate + H+  (cytosol)
   Genes: ERR2221223.contigs.RAST.CDS.50

Miscellaneous
1. Carboxylic Acid Dissociation, EC 4.2.1.1
   CO2 + H2O ⇌ H+ + Bicarbonate  (cytosol)

Biosynthesis of siderophore group nonribosomal peptides
1. isochorismatase, EC 3.3.2.1
   H2O + Isochorismate → 2,3-Dihydro-2,3-dihydroxybenzoate + Pyruvate  (cytosol)
   Genes: ERR2221223.contigs.RAST.CDS.1675

Unassigned
1. Oxaloacetate Decarboxylase, EC 1.1.1.38, 1.1.1.40, 4.1.1.-, 4.1.1.3
   H+ + Oxaloacetate → CO2 + Pyruvate  (cytosol)
   Genes: (ERR2221223.contigs.RAST.CDS.753 or ERR2221223.contigs.RAST.CDS.752) or ERR2221223.contigs.RAST.CDS.761 or ERR2221223.contigs.RAST.CDS.760 or ERR2221223.contigs.RAST.CDS.751
2. ATP:(R)-Glycerate 3-Phosphotransferase Ec:2.7.1.31
   ATP + D-glycerate → 3-Phospho-D-glycerate + ADP + H+  (cytosol)
   Genes: ERR2221223.contigs.RAST.CDS.2018

Oxidative phosphorylation
1. Inorganic Diphosphatase, EC 3.6.1.1
   H2O + Diphosphate → H+ + 2 phosphate  (cytosol)
   Genes: ERR2221223.contigs.RAST.CDS.2437

Lipoate metabolism
1. RE1944, EC 2.3.1.65
   ATP + Lipoate ⇌ lipoyl-AMP(1-) + Diphosphate  (cytosol)
   Genes: ERR2221223.contigs.RAST.CDS.531 or ERR2221223.contigs.RAST.CDS.1908

Selenoamino acid metabolism
1. Selenophosphate Synthase, EC 2.7.9.3
   ATP + H2O + Selenide → AMP + phosphate + Selenophosphate  (cytosol)
   Genes: ERR2221223.contigs.RAST.CDS.2089

Lipopolysaccharide biosynthesis
1. dTDP-4-dehydrorhamnose reductase, reversible, EC 1.1.1.133
   dTDP-4-dehydro-6-deoxy-L-mannose(2-) + H+ + NADPH ⇌ dTDP-L-rhamnose + NADP+  (cytosol)
   Genes: ERR2221223.contigs.RAST.CDS.2315

Others
1. Peptide-methionine thioredoxin-disulfide S-oxidoreductase
   H2O + Peptide-L-methionine + Oxidized thioredoxin ⇌ Peptide-L-methionine (R)-S-oxide + Reduced thioredoxin  (cytosol)
   Genes: ERR2221223.contigs.RAST.CDS.1608

Sulfur metabolism
1. Thioredoxin reductase (EC 1.8.1.9)
   H+ + NADPH + Oxidized thioredoxin ⇌ NADP+ + Reduced thioredoxin  (cytosol)
   Genes: ERR2221223.contigs.RAST.CDS.1860 or ERR2221223.contigs.RAST.CDS.2633